Organism: Eubacterium uniforme. Proteins placed by automatic annotation (unreviewed entries).

Sub-pathway: (R)-pantoate from 3-methyl-2-oxobutanoate
Step 1 of 2: 3-methyl-2-oxobutanoate hydroxymethyltransferase (EC 2.1.2.11). Genes: panB (SAMN02745111_01584, A0A1T4VTW1)
  (6R)-5,10-methylene-5,6,7,8-tetrahydrofolate + 3-methyl-2-oxobutanoate + H2O = 2-dehydropantoate + (6S)-5,6,7,8-tetrahydrofolate [RHEA:11824]

Sub-pathway: beta-alanine from L-aspartate
Step 1 of 1: aspartate 1-decarboxylase (EC 4.1.1.11). Genes: panD (SAMN02745111_01582, A0A1T4VTV0)
  L-aspartate + H(+) = beta-alanine + CO2 [RHEA:19497]

Sub-pathway: (R)-pantothenate from (R)-pantoate and beta-alanine
Step 1 of 1: pantoate--beta-alanine ligase (AMP-forming) (EC 6.3.2.1). Genes: panC (SAMN02745111_01583, A0A1T4VU49)
  (R)-pantoate + beta-alanine + ATP = (R)-pantothenate + AMP + diphosphate + H(+) [RHEA:10912]

Pathway: (R)-pantothenate biosynthesis (cofactor biosynthesis) in Eubacterium uniforme.
